Arginine biosynthesis in Lentibacter algarum SH36

Genome GCF_030159915.1 (Alphaproteobacteria); 12 of 12 orthologous groups present.

- ArgA, N-acetylglutamate synthase (COG1246; EC 2.3.1.1): LentiSH36_RS06370 (WP_089890964.1, 195 aa)
- ArgJ, Glutamate N-acetyltransferase (ornithine transacetylase) (COG1364; EC 2.3.1.1;EC 2.3.1.35): LentiSH36_RS14245 (WP_089893824.1, 409 aa)
- ArgB, N-acetylglutamate kinase (COG0548; EC 2.7.2.8): LentiSH36_RS10605 (WP_177170680.1, 286 aa)
- ArgC, N-acetyl-gamma-glutamylphosphate reductase (COG0002; EC 1.2.1.38): LentiSH36_RS05670 (WP_089891363.1, 342 aa)
- ArgD, Acetylornithine aminotransferase (COG0160; EC 2.6.1.11): LentiSH36_RS02365 (WP_089887560.1, 424 aa), LentiSH36_RS03850 (WP_089888011.1, 1004 aa)
- ArgD, Acetylornithine aminotransferase (COG4992; EC 2.6.1.11;EC 2.6.1.17): LentiSH36_RS00550 (WP_089887005.1, 394 aa)
- ArgE, Acetylornithine deacetylase (COG0624; EC 3.5.1.16): LentiSH36_RS00930 (WP_089887126.1, 383 aa), LentiSH36_RS04665 (WP_271437079.1, 387 aa), LentiSH36_RS06490 (WP_089891659.1, 411 aa), LentiSH36_RS07795 (WP_089891584.1, 458 aa), LentiSH36_RS11530 (WP_089892248.1, 397 aa), LentiSH36_RS11995 (WP_089892490.1, 429 aa), LentiSH36_RS13285 (WP_089893240.1, 386 aa)
- CarA, Carbamoylphosphate synthase small subunit (COG0505; EC 6.3.5.5): LentiSH36_RS03450 (WP_089887898.1, 384 aa)
- CarB, Carbamoylphosphate synthase large subunit (COG0458; EC 6.3.5.5): LentiSH36_RS00355 (WP_089886949.1, 1109 aa)
- ArgF, Ornithine carbamoyltransferase (COG0078; EC 2.1.3.3): LentiSH36_RS00555 (WP_089887007.1, 308 aa)
- ArgG, Argininosuccinate synthase (COG0137; EC 6.3.4.5): LentiSH36_RS14365 (WP_089894117.1, 405 aa)
- ArgH, Argininosuccinate lyase (COG0165; EC 4.3.2.1): LentiSH36_RS02880 (WP_089887713.1, 463 aa)
